Glycerophospholipid metabolism in Rhodovulum bhavnagarense

Class: Membrane lipid metabolism. Proteins placed by automatic annotation (unreviewed entries).

Member: glycerol-3-phosphate dehydrogenase [NAD(P)(+)] (EC 1.1.1.94); glycerol-3-phosphate dehydrogenase (NAD(+)) (EC 1.1.1.8). Genes: gpsA (EV663_106108, A0A4R2RN21)
  sn-glycerol 3-phosphate + NAD(+) = dihydroxyacetone phosphate + NADH + H(+) [RHEA:11092]
  sn-glycerol 3-phosphate + NADP(+) = dihydroxyacetone phosphate + NADPH + H(+) [RHEA:11096]
